Organism: Pyrolobus fumarii 1A, genome GCF_000223395.1 (Crenarchaeota); 4 of 8 orthologous groups of one pathway present.

- MET3, Sulfate adenylyltransferase small subunit (COG2046; EC 2.7.7.4): PYRFU_RS02070 (WP_014025951.1, 388 aa)
- CysC, Adenylylsulfate kinase (COG0529; EC 2.7.1.25): PYRFU_RS03155 (WP_014026191.1, 185 aa)
- CysH, Phosphoadenylyl sulfate (PAPS) reductase (COG0175; EC 1.8.4.8): PYRFU_RS00030 (WP_014025554.1, 669 aa), PYRFU_RS00750 (WP_014025691.1, 487 aa), PYRFU_RS01385 (WP_014025815.1, 412 aa), PYRFU_RS04055 (WP_167827830.1, 438 aa), PYRFU_RS05565 (WP_014026660.1, 372 aa), PYRFU_RS06215 (WP_014026805.1, 669 aa), PYRFU_RS07040 (WP_014026968.1, 633 aa), PYRFU_RS08060 (WP_014027172.1, 685 aa)
- CysK, Cysteine synthase (COG0031; EC 2.5.1.47): PYRFU_RS04015 (WP_014026357.1, 315 aa), PYRFU_RS05525 (WP_014026652.1, 399 aa)
Not found in this genome: CysN (COG2895), CysJ (COG0369), CysI (COG0155), CysE (COG1045)

Pathway or system: Cysteine biosynthesis.
